Organism: Candidatus Electrothrix aarhusensis. Proteins placed by automatic annotation (unreviewed entries).

Sub-pathway: L-tryptophan from chorismate
Step 2 of 5: anthranilate phosphoribosyltransferase (EC 2.4.2.18). Genes: trpD (H206_01195, A0A444IWC3)
  N-(5-phospho-beta-D-ribosyl)anthranilate + diphosphate = 5-phospho-alpha-D-ribose 1-diphosphate + anthranilate [RHEA:11768]
Step 4 of 5: indole-3-glycerol-phosphate synthase (EC 4.1.1.48); phosphoribosylanthranilate isomerase (EC 5.3.1.24). Genes: trpF (H206_02480, A0A444IRH4)
  1-(2-carboxyphenylamino)-1-deoxy-D-ribulose 5-phosphate + H(+) = (1S,2R)-1-C-(indol-3-yl)glycerol 3-phosphate + CO2 + H2O [RHEA:23476]
  N-(5-phospho-beta-D-ribosyl)anthranilate = 1-(2-carboxyphenylamino)-1-deoxy-D-ribulose 5-phosphate [RHEA:21540]
Step 5 of 5: tryptophan synthase (EC 4.2.1.20). Genes: trpA (H206_02338, A0A3S3QPG7), trpB (H206_03369, A0A3S3RS06), trpB (H206_03848, A0A3S3SND1)
  (1S,2R)-1-C-(indol-3-yl)glycerol 3-phosphate + L-serine = D-glyceraldehyde 3-phosphate + L-tryptophan + H2O [RHEA:10532]

Pathway: L-tryptophan biosynthesis (amino-acid biosynthesis) in Candidatus Electrothrix aarhusensis.
